# Fusobacterium polymorphum KCOM1271

Carbohydrate-active enzymes of this genome, by CAZy family (locus or protein name [GenBank protein]).
Taxonomy ID: 76857
Lineage: cellular organisms; Bacteria; Fusobacteriati; Fusobacteriota; Fusobacteriia; Fusobacteriales; Fusobacteriaceae; Fusobacterium
Glycoside Hydrolases (GH) in 6 proteins; GlycosylTransferases (GT) in 25 proteins; Carbohydrate Esterases (CE) in 5 proteins; Carbohydrate-Binding Modules (CBM) in 3 proteins

GH32 (1): KST98_05900 [WYD40551.1]
GH73 (1): KST98_12665 [WYD39235.1]
GH77 (1): KST98_04485 (MalQ) [WYD40283.1]
GH191 (1): KST98_06855 [WYD40732.1]
GT1 (1): KST98_12885 [WYD39278.1]
GT2 (4): KST98_12895 [WYD39280.1]; KST98_02300 [WYD39859.1]; KST98_05945 [WYD40559.1]; KST98_00820 [WYD39584.1]
GT4 (2): KST98_05980 [WYD40565.1]; KST98_05955 [WYD40561.1]
GT4+CE4 (1): KST98_00735 [WYD39568.1]
GT5 (1): KST98_04510 [WYD40288.1]
GT9 (5): KST98_00825 [WYD39585.1]; KST98_00830 [WYD39586.1]; KST98_03820 [WYD40160.1]; KST98_05985 [WYD40566.1]; KST98_00840 [WYD39588.1]
GT19 (1): KST98_01355 (LpxB) [WYD39682.1]
GT28 (1): KST98_08320 (MurG) [WYD38485.1]
GT30 (1): KST98_12560 (TrmB) [WYD39215.1]
GT32 (1): KST98_05935 [WYD40557.1]
GT35 (1): KST98_04490 [WYD40284.1]
GT51 (2): KST98_01255 (PbpC) [WYD39662.1]; KST98_06735 [WYD40707.1]
GT104 (1): KST98_02065 (EarP) [WYD39815.1]
GT119 (2): KST98_02690 (RodA) [WYD39935.1]; KST98_10530 [WYD38865.1]
GT121 (1): KST98_05965 [WYD40562.1]
CE4 (2): KST98_05940 [WYD40558.1]; KST98_05950 [WYD40560.1]
CE9 (1): KST98_05300 (NagA) [WYD40436.1]
CE11 (1): KST98_01335 (LpxC) [WYD39678.1]
CBM48+GH13 (2): KST98_04830 [WYD40350.1]; KST98_04495 (GlgB) [WYD40285.1]
CBM50+CBM50 (1): KST98_06965 [WYD38241.1]